A KEGG organism pathway
Organism: Shewanella benthica (Prokaryotes > Bacteria > other Gammaproteobacteria > Shewanella)
Genes are placed on KEGG's reference pathway by orthology. The organism may not use every step.

Reaction sequence 1
(1) Tetrahydrofolate <=> 5,10-Methylenetetrahydrofolate. 5,10-Methylenetetrahydrofolate + Glycine + H2O <=> Tetrahydrofolate + L-Serine (R00945, EC 2.1.2.1). Catalysed by glycine hydroxymethyltransferase: glyA (SHEWBE_3857).
(2) 5,10-Methylenetetrahydrofolate <=> 5,10-Methenyltetrahydrofolate. 5,10-Methylenetetrahydrofolate + NADP+ <=> 5,10-Methenyltetrahydrofolate + NADPH (R01220, EC 1.5.1.5). Catalysed by methylenetetrahydrofolate dehydrogenase (NADP+) / methenyltetrahydrofolate cyclohydrolase: folD (SHEWBE_2111).
(3) 5,10-Methenyltetrahydrofolate <=> 10-Formyltetrahydrofolate. 5,10-Methenyltetrahydrofolate + H2O <=> 10-Formyltetrahydrofolate + H+ (R01655, EC 3.5.4.9). Catalysed by methylenetetrahydrofolate dehydrogenase (NADP+) / methenyltetrahydrofolate cyclohydrolase: folD.
(4) 10-Formyltetrahydrofolate <=> Tetrahydrofolate. Tetrahydrofolate + Formate + ATP <=> ADP + Orthophosphate + 10-Formyltetrahydrofolate (R00943, EC 6.3.4.3). Catalysed by formate--tetrahydrofolate ligase: fhs (SHEWBE_0985).

Further reactions
- 5-Methyltetrahydrofolate <=> Tetrahydrofolate. 5-Methyltetrahydrofolate + L-Homocysteine <=> Tetrahydrofolate + L-Methionine (R00946, EC 2.1.1.13). Catalysed by 5-methyltetrahydrofolate--homocysteine methyltransferase: metH (SHEWBE_1368).
- Tetrahydrofolate <=> 5,10-Methylenetetrahydrofolate. [Protein]-S8-aminomethyldihydrolipoyllysine + Tetrahydrofolate <=> Dihydrolipoylprotein + 5,10-Methylenetetrahydrofolate + Ammonia (R04125, EC 2.1.2.10). Catalysed by glycine cleavage system T protein (aminomethyltransferase): gcvT (SHEWBE_1359).
- 5,10-Methylenetetrahydrofolate <=> Dihydrofolate. dUMP + 5,10-Methylenetetrahydrofolate <=> Dihydrofolate + dTMP (R02101, EC 2.1.1.45). Catalysed by thymidylate synthase: thyA (SHEWBE_1618).
- Dihydrofolate <=> Tetrahydrofolate. Tetrahydrofolate + NAD+ <=> Dihydrofolate + NADH + H+ (R00936, EC 1.5.1.3). Catalysed by dihydrofolate reductase: folA (SHEWBE_4223).
- Dihydrofolate <=> Tetrahydrofolate. Tetrahydrofolate + NADP+ <=> Dihydrofolate + NADPH + H+ (R00939, EC 1.5.1.3). Catalysed by dihydrofolate reductase: folA.
- 5,10-Methylenetetrahydrofolate => 5-Methyltetrahydrofolate. 5-Methyltetrahydrofolate + NAD+ <=> 5,10-Methylenetetrahydrofolate + NADH + H+ (R07168, EC 1.5.1.54). Catalysed by methylenetetrahydrofolate reductase (NADH): metF (SHEWBE_4429).
- 5,10-Methenyltetrahydrofolate => Folinic acid. Folinic acid <=> 5,10-Methenyltetrahydrofolate + H2O (R02300, EC 2.1.2.10). Catalysed by glycine cleavage system T protein (aminomethyltransferase): gcvT.
- Folinic acid => 5,10-Methenyltetrahydrofolate. ATP + Folinic acid + H+ <=> ADP + Orthophosphate + 5,10-Methenyltetrahydrofolate (R02301, EC 6.3.3.2). Catalysed by 5-formyltetrahydrofolate cyclo-ligase: ygfA (SHEWBE_1348).
- 5,10-Methenyltetrahydrofolate => Tetrahydrofolate. 5'-Phosphoribosylglycinamide + 5,10-Methenyltetrahydrofolate + H2O <=> 5'-Phosphoribosyl-N-formylglycinamide + Tetrahydrofolate (R04326, EC 2.1.2.2). Catalysed by phosphoribosylglycinamide formyltransferase 1: purN (SHEWBE_2322).
- 10-Formyltetrahydrofolate => Tetrahydrofolate. 10-Formyltetrahydrofolate + H2O <=> Formate + Tetrahydrofolate (R00944, EC 3.5.1.10). Catalysed by formyltetrahydrofolate deformylase: purU (SHEWBE_1923).
- 10-Formyltetrahydrofolate => Tetrahydrofolate. L-Methionyl-tRNA + 10-Formyltetrahydrofolate <=> Tetrahydrofolate + N-Formylmethionyl-tRNA (R03940, EC 2.1.2.9). Catalysed by methionyl-tRNA formyltransferase: fmt (SHEWBE_0624).
- 10-Formyltetrahydrofolate <=> Tetrahydrofolate. 10-Formyltetrahydrofolate + 5'-Phosphoribosylglycinamide <=> Tetrahydrofolate + 5'-Phosphoribosyl-N-formylglycinamide (R04325, EC 2.1.2.2). Catalysed by phosphoribosylglycinamide formyltransferase 1: purN.
- 10-Formyltetrahydrofolate <=> Tetrahydrofolate. 10-Formyltetrahydrofolate + 1-(5'-Phosphoribosyl)-5-amino-4-imidazolecarboxamide <=> Tetrahydrofolate + 1-(5'-Phosphoribosyl)-5-formamido-4-imidazolecarboxamide (R04560, EC 2.1.2.3). Catalysed by phosphoribosylaminoimidazolecarboxamide formyltransferase / IMP cyclohydrolase: purH (SHEWBE_0050).
- Folate => Tetrahydrofolate. Tetrahydrofolate + 2 NAD+ <=> Folate + 2 NADH + 2 H+ (R00937, EC 1.5.1.3). Catalysed by dihydrofolate reductase: folA.
- Folate => Tetrahydrofolate. Tetrahydrofolate + 2 NADP+ <=> Folate + 2 NADPH + 2 H+ (R00940, EC 1.5.1.3). Catalysed by dihydrofolate reductase: folA.
- Folate <=> Dihydrofolate. Dihydrofolate + NAD+ <=> Folate + NADH + H+ (R02235, EC 1.5.1.3). Catalysed by dihydrofolate reductase: folA.
- Folate <=> Dihydrofolate. Dihydrofolate + NADP+ <=> Folate + NADPH + H+ (R02236, EC 1.5.1.3). Catalysed by dihydrofolate reductase: folA.

The pathway described above: One carbon pool by folate - Shewanella benthica
KEGG pathway sbk00670
Class: Metabolism > Metabolism of cofactors and vitamins

Modules complete in this genome
- Tetrahydrofolate biosynthesis, GTP => THF (M00126)
- C1-unit interconversion, prokaryotes (M00140)
- Glycine cleavage system (M00621)
